Urea cycle in Ureibacillus endophyticus

Class: Nitrogen metabolism. Proteins placed by automatic annotation (unreviewed entries).

Sub-pathway: L-ornithine and urea from L-arginine
Step 1 of 1: arginase (EC 3.5.3.1). Genes: rocF (D8M03_14905, A0A494YV50)
  L-arginine + H2O = urea + L-ornithine [RHEA:20569]
